# Porphyrin metabolism - Croceimicrobium hydrocarbonivorans
KEGG pathway chyd00860
Organism: Croceimicrobium hydrocarbonivorans (Prokaryotes > Bacteria > Bacteroidota > Croceimicrobium)
The steps and any description are KEGG's general ones. This genome's genes are matched to them by orthology.
Class: Metabolism > Metabolism of cofactors and vitamins

Porphyrins are a group of chemical compounds with the backbone ring structure consisting of four linked pyrrole units. Metal complexes of porphyrins, as well as those of corrinoids with the one-carbon shorter ring structure, play important biological roles. They include iron-containing heme, magnesium-containing chlorophyll, nickel-containing coenzyme F430 and cobalt-containing cobamide (such as vitamin B12 coenzyme) as shown in this map.

Heme biosynthesis, plants and bacteria, glutamate => heme (module M00121, complete in this genome)
Step 1: L-Glutamate => L-Glutamyl-tRNA(Glu). tRNA(Glu) + L-Glutamate + ATP <=> L-Glutamyl-tRNA(Glu) + Diphosphate + AMP (R05578, EC 6.1.1.17). Catalysed by glutamyl-tRNA synthetase: H4K34_08370.
Step 2: L-Glutamyl-tRNA(Glu) => (S)-4-Amino-5-oxopentanoate. L-Glutamyl-tRNA(Glu) + NADPH + H+ <=> (S)-4-Amino-5-oxopentanoate + tRNA(Glu) + NADP+ (R04109, EC 1.2.1.70). Catalysed by glutamyl-tRNA reductase: hemA (H4K34_03485).
Step 3: (S)-4-Amino-5-oxopentanoate => 5-Aminolevulinate. 5-Aminolevulinate <=> (S)-4-Amino-5-oxopentanoate (R02272, EC 5.4.3.8). Catalysed by glutamate-1-semialdehyde 2,1-aminomutase: hemL (H4K34_03520).
Step 4: 5-Aminolevulinate => Porphobilinogen. 2 5-Aminolevulinate <=> Porphobilinogen + 2 H2O (R00036, EC 4.2.1.24). Catalysed by porphobilinogen synthase: hemB (H4K34_03510).
Step 5: Porphobilinogen => Hydroxymethylbilane. 4 Porphobilinogen + H2O <=> Hydroxymethylbilane + 4 Ammonia (R00084, EC 2.5.1.61). Catalysed by hydroxymethylbilane synthase: hemC (H4K34_03490).
Step 6: Hydroxymethylbilane => Uroporphyrinogen III. Hydroxymethylbilane <=> Uroporphyrinogen III + H2O (R03165, EC 4.2.1.75). Catalysed by uroporphyrinogen-III synthase: H4K34_03495, H4K34_10420.
Step 7: Uroporphyrinogen III => Coproporphyrinogen III. Uroporphyrinogen III <=> Coproporphyrinogen III + 4 CO2 (R03197, EC 4.1.1.37). Catalysed by uroporphyrinogen decarboxylase: hemE (H4K34_03500).
Step 8: Coproporphyrinogen III => Protoporphyrinogen IX. Coproporphyrinogen III + Oxygen <=> Protoporphyrinogen IX + 2 CO2 + 2 H2O (R03220, EC 1.3.3.3). Catalysed by coproporphyrinogen III oxidase: hemF (H4K34_03505). Alternatively: Coproporphyrinogen III + 2 S-Adenosyl-L-methionine <=> Protoporphyrinogen IX + 2 CO2 + 2 L-Methionine + 2 5'-Deoxyadenosine (R06895, EC 1.3.98.3). Catalysed by oxygen-independent coproporphyrinogen III oxidase: hemN (H4K34_06880).
Step 9: Protoporphyrinogen IX => Protoporphyrin. Protoporphyrinogen IX + 3 Acceptor <=> Protoporphyrin + 3 Reduced acceptor (R12605, EC 1.3.99.-). Catalysed by protoporphyrinogen IX oxidase: hemJ (H4K34_06885).
Step 10: Protoporphyrin => Heme. Protoporphyrin + Fe2+ <=> Heme + 2 H+ (R00310, EC 4.98.1.1). Catalysed by protoporphyrin/coproporphyrin ferrochelatase: hemH (H4K34_03475).

Further reactions
* Cob(II)yrinate a,c diamide => Adenosyl cobyrinate a,c diamide. 2 ATP + 2 Cob(II)yrinate a,c diamide + [Reduced NADPH---hemoprotein reductase] <=> 2 Triphosphate + 2 Adenosyl cobyrinate a,c diamide + [Oxidized NADPH---hemoprotein reductase] (R12184, EC 2.5.1.17). Catalysed by cob(I)alamin adenosyltransferase: H4K34_08885.
* Dimethylbenzimidazole => N1-(5-Phospho-alpha-D-ribosyl)-5,6-dimethylbenzimidazole. Nicotinate D-ribonucleotide + Dimethylbenzimidazole <=> Nicotinate + N1-(5-Phospho-alpha-D-ribosyl)-5,6-dimethylbenzimidazole + H+ (R04148, EC 2.4.2.21). Catalysed by nicotinate-nucleotide--dimethylbenzimidazole phosphoribosyltransferase: H4K34_17515.
* Coproporphyrin III => Fe-coproporphyrin III. Fe-coproporphyrin III + 2 H+ <=> Coproporphyrin III + Fe2+ (R11329, EC 4.99.1.9). Catalysed by protoporphyrin/coproporphyrin ferrochelatase: hemH.
* Cob(I)yrinate a,c diamide => Adenosyl cobyrinate a,c diamide. Cob(I)yrinate a,c diamide + ATP <=> Adenosyl cobyrinate a,c diamide + Triphosphate (R05220, EC 2.5.1.17). Catalysed by cob(I)alamin adenosyltransferase: H4K34_08885.
* Uroporphyrinogen I => Coproporphyrinogen I. Uroporphyrinogen I <=> Coproporphyrinogen I + 4 CO2 (R04972, EC 4.1.1.37). Catalysed by uroporphyrinogen decarboxylase: hemE.
* Protoporphyrin => Magnesium protoporphyrin. ATP + Protoporphyrin + Magnesium cation + H2O <=> ADP + Orthophosphate + Magnesium protoporphyrin + 2 H+ (R03877, EC 6.6.1.1). Catalysed by magnesium chelatase subunit I: H4K34_15210.
* Heme => Heme O. Heme + H2O + trans,trans-Farnesyl diphosphate <=> Heme O + Diphosphate (R07411, EC 2.5.1.141). Catalysed by heme o synthase: cyoE (H4K34_10800).
* Heme O => Heme A. Heme O + H2O + 2 Acceptor <=> Heme A + 2 Reduced acceptor (R07412, EC 1.17.99.9). Catalysed by heme a synthase: H4K34_12120.
* Cob(I)alamin => Cobamide coenzyme. ATP + Cob(I)alamin <=> Triphosphate + Cobamide coenzyme (R01492, EC 2.5.1.17). Catalysed by cob(I)alamin adenosyltransferase: H4K34_08885.
* Cobinamide => Adenosyl cobinamide. ATP + Cobinamide <=> Triphosphate + Adenosyl cobinamide (R07268, EC 2.5.1.17). Catalysed by cob(I)alamin adenosyltransferase: H4K34_08885.

Modules complete in this genome
* Heme biosynthesis, plants and bacteria, glutamate => heme (M00121)
